Organism: Didymodactylos carnosus. Proteins placed by automatic annotation (unreviewed entries).

Sub-pathway: UDP-alpha-D-glucuronate from UDP-alpha-D-glucose
Step 1 of 1: UDP-glucose 6-dehydrogenase (EC 1.1.1.22). Genes: GPM918_LOCUS10036 (A0A814BKN3), GPM918_LOCUS21439 (A0A814T2S3), GPM918_LOCUS30590 (A0A815GSX0)
  UDP-alpha-D-glucose + 2 NAD(+) + H2O = UDP-alpha-D-glucuronate + 2 NADH + 3 H(+) [RHEA:23596]

Pathway: UDP-alpha-D-glucuronate biosynthesis (nucleotide-sugar biosynthesis) in Didymodactylos carnosus.
